A KEGG organism pathway
Organism: Comamonas sediminis (Prokaryotes > Bacteria > Betaproteobacteria > Comamonas)
Projected from a reference pathway through KEGG orthologs, so not all of it need apply to this organism.

[Reactions]
L-Asparaginyl-tRNA(Asn) => L-Aspartyl-tRNA(Asn). L-Asparaginyl-tRNA(Asn) + L-Glutamate + Orthophosphate + ADP <=> L-Aspartyl-tRNA(Asn) + L-Glutamine + ATP + H2O (R04212, EC 6.3.5.6). Catalysed by aspartyl-tRNA(Asn)/glutamyl-tRNA(Gln) amidotransferase subunit A: ACQYWY_10985, gatA (ACQYWY_14490), ACQYWY_17990; aspartyl-tRNA(Asn)/glutamyl-tRNA(Gln) amidotransferase subunit B: gatB (ACQYWY_14495); aspartyl-tRNA(Asn)/glutamyl-tRNA(Gln) amidotransferase subunit C: gatC (ACQYWY_14485).
Glutaminyl-tRNA => L-Glutamyl-tRNA(Gln). Glutaminyl-tRNA + L-Glutamate + Orthophosphate + ADP <=> L-Glutamyl-tRNA(Gln) + L-Glutamine + ATP + H2O (R03905, EC 6.3.5.7). Catalysed by aspartyl-tRNA(Asn)/glutamyl-tRNA(Gln) amidotransferase subunit A: ACQYWY_10985, gatA, ACQYWY_17990; aspartyl-tRNA(Asn)/glutamyl-tRNA(Gln) amidotransferase subunit B: gatB; aspartyl-tRNA(Asn)/glutamyl-tRNA(Gln) amidotransferase subunit C: gatC.
L-Glutamate => L-Glutamyl-tRNA(Glu). tRNA(Glu) + L-Glutamate + ATP <=> L-Glutamyl-tRNA(Glu) + Diphosphate + AMP (R05578, EC 6.1.1.17). Catalysed by glutamyl-tRNA synthetase: gltX (ACQYWY_05355).

[Other genes on the map]
ACQYWY_01600: tRNA-Ala [K14218]
ACQYWY_05310: tRNA-Ala [K14218]
ACQYWY_05325: tRNA-Ala [K14218]
ACQYWY_05350: tRNA-Ala [K14218]
ACQYWY_12290: tRNA-Ala [K14218]
ACQYWY_12315: tRNA-Ala [K14218]
ACQYWY_13580: tRNA-Ala [K14218]
ACQYWY_13605: tRNA-Ala [K14218]
ACQYWY_13630: tRNA-Ala [K14218]
ACQYWY_02735: tRNA-Arg [K14219]
ACQYWY_09750: tRNA-Arg [K14219]
ACQYWY_09990: tRNA-Arg [K14219]
ACQYWY_10130: tRNA-Arg [K14219]
ACQYWY_14100: tRNA-Arg [K14219]
ACQYWY_14105: tRNA-Arg [K14219]
ACQYWY_20230: tRNA-Arg [K14219]
ACQYWY_00025: tRNA-Asn [K14220]
ACQYWY_00030: tRNA-Asn [K14220]
ACQYWY_00035: tRNA-Asn [K14220]
ACQYWY_00040: tRNA-Asn [K14220]
ACQYWY_05300: tRNA-Asp [K14221]
ACQYWY_05315: tRNA-Asp [K14221]
ACQYWY_05330: tRNA-Asp [K14221]
ACQYWY_05340: tRNA-Asp [K14221]
ACQYWY_21545: tRNA-Cys [K14222]
ACQYWY_10935: tRNA-Gln [K14223]
ACQYWY_05305: tRNA-Glu [K14224]
ACQYWY_05320: tRNA-Glu [K14224]
ACQYWY_05335: tRNA-Glu [K14224]
ACQYWY_05345: tRNA-Glu [K14224]
ACQYWY_03625: tRNA-Gly [K14225]
ACQYWY_14090: tRNA-Gly [K14225]
ACQYWY_21540: tRNA-Gly [K14225]
ACQYWY_21550: tRNA-Gly [K14225]
ACQYWY_21555: tRNA-Gly [K14225]
ACQYWY_21560: tRNA-Gly [K14225]
ACQYWY_22770: tRNA-His [K14226]
ACQYWY_01595: tRNA-Ile [K14227]
ACQYWY_12295: tRNA-Ile [K14227]
ACQYWY_12320: tRNA-Ile [K14227]
ACQYWY_13585: tRNA-Ile [K14227]
ACQYWY_13610: tRNA-Ile [K14227]
ACQYWY_13635: tRNA-Ile [K14227]
ACQYWY_05905: tRNA-Leu [K14228]
ACQYWY_05910: tRNA-Leu [K14228]
ACQYWY_05915: tRNA-Leu [K14228]
ACQYWY_05920: tRNA-Leu [K14228]
ACQYWY_07905: tRNA-Leu [K14228]
ACQYWY_08265: tRNA-Leu [K14228]
ACQYWY_21515: tRNA-Leu [K14228]
ACQYWY_21565: tRNA-Leu [K14228]
ACQYWY_02445: tRNA-Lys [K14229]
ACQYWY_10370: tRNA-Lys [K14229]
ACQYWY_10375: tRNA-Lys [K14229]
ACQYWY_10880: tRNA-Ile [K14230]
ACQYWY_12865: tRNA-Met [K14230]
ACQYWY_12870: tRNA-Met [K14230]
ACQYWY_19990: tRNA-Met [K14230]
ACQYWY_19995: tRNA-Met [K14230]
ACQYWY_14005: tRNA-Phe [K14231]
ACQYWY_14010: tRNA-Phe [K14231]
ACQYWY_03370: tRNA-Pro [K14232]
ACQYWY_03460: tRNA-Pro [K14232]
ACQYWY_03465: tRNA-Pro [K14232]
ACQYWY_08585: tRNA-Pro [K14232]
ACQYWY_00345: tRNA-Ser [K14233]
ACQYWY_02390: tRNA-Ser [K14233]
ACQYWY_02395: tRNA-Ser [K14233]
ACQYWY_09995: tRNA-Ser [K14233]
ACQYWY_10060: tRNA-Ser [K14233]
ACQYWY_10720: tRNA-Ser [K14233]
ACQYWY_02120: tRNA-Thr [K14234]
ACQYWY_11260: tRNA-Thr [K14234]
ACQYWY_14085: tRNA-Thr [K14234]
ACQYWY_14075: tRNA-Trp [K14235]
ACQYWY_14095: tRNA-Tyr [K14236]
ACQYWY_04360: tRNA-Val [K14237]
ACQYWY_04365: tRNA-Val [K14237]
ACQYWY_04370: tRNA-Val [K14237]
ACQYWY_22760: tRNA-Val [K14237]
ACQYWY_23210: tRNA-Val [K14237]
ACQYWY_19900: tRNA-Sec [K14238]

The pathway described above: Aminoacyl-tRNA biosynthesis - Comamonas sediminis
KEGG pathway csen00970
Class: Genetic Information Processing > Translation
